Galactose metabolism - Chamaesiphon minutus
KEGG pathway cmp00052
Organism: Chamaesiphon minutus (Prokaryotes > Bacteria > Cyanobacteriota > Chamaesiphon)
The steps and any description are KEGG's general ones. This genome's genes are matched to them by orthology.
Class: Metabolism > Carbohydrate metabolism

Reactions:
  UDP-alpha-D-galactose <=> UDP-glucose. UDP-glucose <=> UDP-alpha-D-galactose (R00291, EC 5.1.3.2). Catalysed by UDP-glucose 4-epimerase: Cha6605_3764, Cha6605_4695.
  D-Tagatose 6-phosphate <=> D-Tagatose 1,6-bisphosphate. D-Tagatose 6-phosphate + ATP <=> D-Tagatose 1,6-bisphosphate + ADP (R03236, EC 2.7.1.11). Catalysed by ATP-dependent phosphofructokinase / diphosphate-dependent phosphofructokinase: Cha6605_0618.
  alpha-D-Glucose <=> alpha-D-Glucose 6-phosphate. ATP + alpha-D-Glucose <=> ADP + alpha-D-Glucose 6-phosphate (R01786, EC 2.7.1.2). Catalysed by glucokinase: Cha6605_6113, Cha6605_5421; glucokinase: Cha6605_5689.
  Sucrose => D-Glucose + D-Fructose. Sucrose + H2O <=> D-Fructose + D-Glucose (R00801, EC 3.2.1.26). Catalysed by beta-fructofuranosidase: Cha6605_3777.
  Raffinose => Melibiose. Raffinose + H2O <=> Melibiose + D-Fructose (R02410, EC 3.2.1.26). Catalysed by beta-fructofuranosidase: Cha6605_3777.
  Stachyose => D-Gal alpha 1->6D-Gal alpha 1->6D-Glucose. Stachyose + H2O <=> D-Gal alpha 1->6D-Gal alpha 1->6D-Glucose + D-Fructose (R03635, EC 3.2.1.26). Catalysed by beta-fructofuranosidase: Cha6605_3777.
  D-Glucose 1-phosphate <=> alpha-D-Glucose 6-phosphate (R00959, EC 5.4.2.2). Catalysed by phosphoglucomutase: Cha6605_1279.
